# LPERR03G13950 targets

Organism: Leersia perrieri
Source: PlantRegMap
Method: promoter scan with the factor's binding motif, no further support

Genes with the motif in their promoter (152):
EPlLPEG00000000322 EPlLPEG00000001165 EPlLPEG00000001273 EPlLPEG00000001398 EPlLPEG00000001517 EPlLPEG00000001775 LPERR01G01880 LPERR01G01930 LPERR01G03490 LPERR01G03940 LPERR01G07000 LPERR01G09540 LPERR01G09770 LPERR01G12810 LPERR01G13190 LPERR01G14510 LPERR01G15200 LPERR01G18130 LPERR01G18300 LPERR01G19140 LPERR01G21140 LPERR01G25910 LPERR01G29800 LPERR01G33170 LPERR01G33730
LPERR01G35050 LPERR01G36710 LPERR01G36960 LPERR01G37210 LPERR01G38600 LPERR02G03410 LPERR02G03550 LPERR02G04650 LPERR02G04850 LPERR02G07210 LPERR02G13250 LPERR02G15270 LPERR02G15540 LPERR02G16250 LPERR02G16600 LPERR02G17520 LPERR02G17750 LPERR02G21140 LPERR02G23000 LPERR02G23210 LPERR02G24200 LPERR02G24280 LPERR02G25940 LPERR03G03690 LPERR03G05860
LPERR03G05960 LPERR03G12620 LPERR03G12930 LPERR03G14520 LPERR03G14900 LPERR03G15110 LPERR03G16370 LPERR03G18340 LPERR03G19540 LPERR03G19670 LPERR03G20310 LPERR03G22650 LPERR03G25160 LPERR03G25170 LPERR03G27760 LPERR03G29290 LPERR03G33230 LPERR03G35250 LPERR04G10040 LPERR04G11450 LPERR04G14460 LPERR04G15110 LPERR04G15780 LPERR04G18160 LPERR04G19440
LPERR04G21840 LPERR04G24620 LPERR05G00480 LPERR05G11030 LPERR05G14720 LPERR05G15260 LPERR05G15650 LPERR05G15960 LPERR05G16000 LPERR05G17550 LPERR05G17560 LPERR05G17810 LPERR05G19610 LPERR05G19860 LPERR05G20420 LPERR05G21200 LPERR05G21290 LPERR06G04250 LPERR06G07340 LPERR06G08360 LPERR06G09400 LPERR06G09430 LPERR06G09700 LPERR06G11150 LPERR06G11660
LPERR06G13120 LPERR06G13850 LPERR06G14670 LPERR06G14920 LPERR06G16290 LPERR06G17090 LPERR06G17830 LPERR07G00180 LPERR07G02850 LPERR07G03410 LPERR07G12430 LPERR07G16060 LPERR07G16900 LPERR08G02200 LPERR08G05490 LPERR08G10200 LPERR08G15590 LPERR08G19410 LPERR08G20600 LPERR09G00280 LPERR09G00800 LPERR09G01830 LPERR09G04180 LPERR09G06940 LPERR09G10140
LPERR09G10530 LPERR09G10930 LPERR09G16400 LPERR10G06090 LPERR10G09010 LPERR10G09520 LPERR10G12600 LPERR11G02810 LPERR11G02990 LPERR11G07220 LPERR11G08950 LPERR11G10050 LPERR11G13740 LPERR11G14490 LPERR11G15270 LPERR11G15580 LPERR11G15630 LPERR11G19510 LPERR12G02200 LPERR12G02920 LPERR12G04700 LPERR12G06820 LPERR12G09820 LPERR12G10560 LPERR12G12890
LPERR12G14970 LPERR12G16400
